Coenzyme metabolism > iron-sulfur cluster assembly machinery > plastidial SUF system > transfer phase
Setaria viridis, MapMan bin assignment (PLAZA 5.0)

Identifier: 7.11.1.2
Parent bin: Coenzyme metabolism > iron-sulfur cluster assembly machinery > plastidial SUF system
Child terms with annotated genes: Coenzyme metabolism > iron-sulfur cluster assembly machinery > plastidial SUF system > transfer phase > scaffold protein (SUF-A) (1); Coenzyme metabolism > iron-sulfur cluster assembly machinery > plastidial SUF system > transfer phase > scaffold protein (NFU1/2/3) (4); Coenzyme metabolism > iron-sulfur cluster assembly machinery > plastidial SUF system > transfer phase > scaffold protein (HCF101) (1); Coenzyme metabolism > iron-sulfur cluster assembly machinery > plastidial SUF system > transfer phase > redox-dependent regulator (BolA4) (1); Coenzyme metabolism > iron-sulfur cluster assembly machinery > plastidial SUF system > transfer phase > redox-dependent regulator (BolA2) (1)

Coenzyme metabolism > iron-sulfur cluster assembly machinery > plastidial SUF system > transfer phase > scaffold protein (SUF-A) (1):
- LOC117852613 (uncharacterized LOC117852613)

Coenzyme metabolism > iron-sulfur cluster assembly machinery > plastidial SUF system > transfer phase > scaffold protein (NFU1/2/3) (4):
- LOC117833017 (nifU-like protein 2, chloroplastic)
- LOC117836246 (nifU-like protein 1, chloroplastic)
- LOC117852588 (nifU-like protein 3, chloroplastic)
- LOC117864064 (nifU-like protein 1, chloroplastic)

Coenzyme metabolism > iron-sulfur cluster assembly machinery > plastidial SUF system > transfer phase > scaffold protein (HCF101) (1):
LOC117858724

Coenzyme metabolism > iron-sulfur cluster assembly machinery > plastidial SUF system > transfer phase > redox-dependent regulator (BolA4) (1):
LOC117851330

Coenzyme metabolism > iron-sulfur cluster assembly machinery > plastidial SUF system > transfer phase > redox-dependent regulator (BolA2) (1):
LOC117858565
